iMT1026V3 (YeastsModels), a genome-scale metabolic model of Komagataella phaffii GS115: subsystems with one or two reactions

Pantothenate and COA Biosynthesis
1. panthetheine-phosphate adenylyltransferase, EC 2.7.7.3
   H+ + ATP + Pantetheine 4'-phosphate -> Diphosphate + Dephospho-CoA  (mitochondria)

Asparagine metabolism
1. L-asparaginase, extracellular, EC 3.5.1.1
   H2O + L-Asparagine -> Ammonium + L-Aspartate  (extracellular space)
   Genes: PAS_chr2-2_0481
2. L-asparaginase, EC 3.5.1.1
   H2O + L-Asparagine -> Ammonium + L-Aspartate  (cytosol)
   Genes: PAS_chr3_0591 or PAS_chr2-2_0481

Nitrogen Metabolism
1. urea carboxylase, EC 6.3.4.6
   ATP + Bicarbonate + Urea <-> H+ + Phosphate + Allophanate + ADP  (cytosol)
   Genes: PAS_chr4_0173
2. allophanate hydrolase, EC 3.5.1.54
   H2O + 3 H+ + Allophanate -> 2 CO2 + 2 Ammonium  (cytosol)
   Genes: PAS_chr4_0173